Pyridoxal 5'-phosphate biosynthesis in Pelolinea submarina

Class: Cofactor biosynthesis. Proteins placed by automatic annotation (unreviewed entries).

Member: pyridoxal 5'-phosphate synthase (glutamine hydrolyzing) (EC 4.3.3.6). Genes: pdxS (DFR64_2006, A0A3E0AB19)
  aldehydo-D-ribose 5-phosphate + D-glyceraldehyde 3-phosphate + L-glutamine = pyridoxal 5'-phosphate + L-glutamate + phosphate + 3 H2O + H(+) [RHEA:31507]
Member: pyridoxal 5'-phosphate synthase (glutamine hydrolyzing) (EC 4.3.3.6); glutaminase (EC 3.5.1.2). Genes: pdxT (DFR64_2007, A0A347ZP02)
  aldehydo-D-ribose 5-phosphate + D-glyceraldehyde 3-phosphate + L-glutamine = pyridoxal 5'-phosphate + L-glutamate + phosphate + 3 H2O + H(+) [RHEA:31507]
  L-glutamine + H2O = L-glutamate + NH4(+) [RHEA:15889]
